Glycolysis in Bartonella schoenbuchensis m07a

Class: Carbohydrate degradation. Proteins placed by automatic annotation (unreviewed entries).

Sub-pathway: D-glyceraldehyde 3-phosphate and glycerone phosphate from D-glucose
Step 2 of 4: glucose-6-phosphate isomerase (EC 5.3.1.9). Genes: pgi (m07a_02350, N6VJY1)
  alpha-D-glucose 6-phosphate = beta-D-fructose 6-phosphate [RHEA:11816]
Step 4 of 4: fructose-bisphosphate aldolase (EC 4.1.2.13). Genes: fbaB (m07a_12740, N6VHW4)
  beta-D-fructose 1,6-bisphosphate = D-glyceraldehyde 3-phosphate + dihydroxyacetone phosphate [RHEA:14729]

Sub-pathway: D-glyceraldehyde 3-phosphate from glycerone phosphate
Step 1 of 1: triose-phosphate isomerase (EC 5.3.1.1). Genes: tpiA (m07a_04470, N6UGG6)
  D-glyceraldehyde 3-phosphate = dihydroxyacetone phosphate [RHEA:18585]

Sub-pathway: pyruvate from D-glyceraldehyde 3-phosphate
Step 2 of 5: phosphoglycerate kinase (EC 2.7.2.3). Genes: pgk (m07a_12750, N6UKA5)
  (2R)-3-phosphoglycerate + ATP = (2R)-3-phospho-glyceroyl phosphate + ADP [RHEA:14801]
Step 3 of 5: phosphoglycerate mutase (2,3-diphosphoglycerate-dependent) (EC 5.4.2.11); phosphoglycerate mutase (2,3-diphosphoglycerate-independent) (EC 5.4.2.12). Genes: gpmA (m07a_10020, N6ULB1)
  (2R)-2-phosphoglycerate = (2R)-3-phosphoglycerate [RHEA:15901]
Step 4 of 5: phosphopyruvate hydratase (EC 4.2.1.11). Genes: eno (m07a_04510, N6UN32)
  (2R)-2-phosphoglycerate = phosphoenolpyruvate + H2O [RHEA:10164]
Step 5 of 5: pyruvate kinase (EC 2.7.1.40). Genes: pyk (m07a_12800, N6UKB0)
  pyruvate + ATP = phosphoenolpyruvate + ADP + H(+) [RHEA:18157]
